Pyridoxal 5'-phosphate salvage pathway

Organism: Oryza officinalis
Source: Plant Reactome R-OOF-1119534; GO: pyridoxal 5'-phosphate salvage (GO:0009443)

Inferred computationally, by protein orthology, from the curated rice pathway; names of forms and residue numbers follow that pathway's proteins.

Part of: Cofactor biosyntheses

Steps, following the curated links (steps without a link are placed after those that make their inputs):

Step 1: ATP+pyridoxamine->ADP+pyridoxamine 5'-phosphate
Equation: ATP + PXA => PXAP + ADP
Compartment: cytosol
Catalysed by: Homologues of pyridoxal kinase (LOC_OS12G40830.1), pyridoxal kinase activity (EC 2.7.1.35)
Where:
  PXA = pyridoxamine
  PXAP = pyridoxamine 5'-phosphate
  Homologues of pyridoxal kinase (LOC_OS12G40830.1) = any of OfLcomp6194_c0_seq1, OfLcomp6194_c0_seq2
Leads to: step 2

Step 2: Pyridoxamine-phosphate oxidase
Equation: PXAP + H2O + O2 => H2O2 + NH3 + PXLP
Compartment: cytosol
Catalysed by: pyridoxal 5'-phosphate synthase, pyridoxamine phosphate oxidase activity (EC 1.4.3.5)
Where:
  PXLP = pyridoxal 5'-phosphate(2-)
  pyridoxal 5'-phosphate synthase = any of Homologues of pyridoxamine 5'-phosphate oxidase family protein (LOC_OS03G02450.1), OfLcomp1798_c0_seq1, OfLcomp2493_c0_seq1
  Homologues of pyridoxamine 5'-phosphate oxidase family protein (LOC_OS03G02450.1) = any of OfLcomp17360_c0_seq24, OfLcomp17360_c0_seq27, OfLcomp17360_c0_seq20, OfLcomp17360_c0_seq2, OfLcomp17360_c0_seq4, OfLcomp17360_c0_seq7, OfLcomp17360_c0_seq13

Step 3: pyridoxal 5'-phosphate synthase
Equation: PDXP + O2 => H2O2 + PXLP
Compartment: cytosol
Catalysed by: pyridoxal 5'-phosphate synthase, pyridoxamine phosphate oxidase activity (EC 1.4.3.5)
Where:
  PDXP = pyridoxine 5'-phosphate

Step 4: Pyridoxal kinase
Equation: ATP + PXL => ADP + PXLP
Compartment: cytosol
Catalysed by: Homologues of pyridoxal kinase (LOC_OS12G40830.1), pyridoxal kinase activity (EC 2.7.1.35)
Where:
  PXL = pyridoxal

Participating genes (11): OfLcomp17360_c0_seq13, OfLcomp17360_c0_seq2, OfLcomp17360_c0_seq20, OfLcomp17360_c0_seq24, OfLcomp17360_c0_seq27, OfLcomp17360_c0_seq4, OfLcomp17360_c0_seq7, OfLcomp1798_c0_seq1, OfLcomp2493_c0_seq1, OfLcomp6194_c0_seq1, OfLcomp6194_c0_seq2